MapMan bin: Cell cycle organisation > mitosis and meiosis > meiotic recombination > meiotic crossover > class I interference-sensitive crossover pathway > DNA helicase (RCK/MER3)
Species: Lotus japonicus
Database: MapMan bin assignment (PLAZA 5.0)
Identifier: 13.3.5.5.1.1
Parent bin: Cell cycle organisation > mitosis and meiosis > meiotic recombination > meiotic crossover > class I interference-sensitive crossover pathway

Genes assigned to this bin (1):
- Lj1g0013932
